Reactions with no subsystem in Streptosporangium amethystogenes NRRL B 2639
Subsystem of EMBL GEMs Streptosporangium amethystogenes NRRL B 2639, a genome-scale metabolic model of Streptosporangium amethystogenes NRRL B 2639. It holds 26 reactions and 18 genes.

1. Alcohol dehydrogenase (propanol) (ALCD3), EC 1.1.1.202
   NAD+ + 1-Propanol <-> H+ + NADH + Propanal  (cytosol)
   Genes: WP_030911808.1

2. Arsenate reductase (thioredoxin) (ASR2), EC 1.20.4.4
   Arsenate + Reduced thioredoxin -> Arsenite + H2O + Oxidized thioredoxin  (cytosol)
   Genes: WP_084195801.1

3. 4 carboxymuconolactone decarboxylase (CMLDC), EC 4.1.1.44
   4-Carboxymuconolactone -> CO2 + H+ + 5-Oxo-4,5-dihydrofuran-2-acetate  (cytosol)
   Genes: WP_030922992.1

4. Cystathionine b synthase (CYSTS_2)
   L-Homocysteine + L-Serine -> H2O + L Cystathionine  (cytosol)

5. Cystathionine g lyase (CYSTGL_1)
   H2O + L Cystathionine -> 2-Oxobutanoate + L-Cysteine + Ammonium  (cytosol)
   Genes: WP_030913593.1

6. Cysteine lyase (nadph) (CYSLY3)
   L-Cysteine + H+ + NADPH -> L-Alanine + Hydrogen sulfide + NADP+  (cytosol)
   Genes: WP_030909411.1

7. Biomass reaction (Growth)
   0.000215957 10-Formyltetrahydrofolate + 0.497466 L-Alanine + 0.000215957 S-Adenosyl-L-methionine + 0.286451 L-Arginine + 0.233442 L-Asparagine + 0.233442 L-Aspartate + 52.4155 ATP + 0.00504062 Calcium + 0.00504062 Chloride + 0.000557809 CoA + 9.68419e-05 Co2+ + 0.129292 CTP + 0.000686609 Cu2+ + 0.0886878 L-Cysteine + 0.0253397 DATP + 0.0261638 DCTP + 0.0261638 DGTP + 0.0253397 DTTP + 0.000215957 FAD + 0.00650293 Fe2+ + 0.00756142 Fe3+ + 0.254849 L-Glutamine + 0.254849 L-Glutamate + 0.59329 Glycine + 0.208303 GTP + 47.0666 H2O + 0.0917461 L-Histidine + 0.281354 L-Isoleucine + 0.189029 Potassium + 0.436303 L-Leucine + 0.332324 L-Lysine + 0.148832 L-Methionine + 0.00840103 Magnesium + 0.000215957 5,10-Methylenetetrahydrofolate + 0.000669178 Mn2+ + 9.68419e-05 Menaquinol 8 + 0.00177318 NAD+ + 0.000432883 NADP+ + 0.179414 L-Phenylalanine + 0.214074 L-Proline + 0.000215957 Pyridoxal 5'-phosphate + 0.000215957 Riboflavin + 0.208977 L-Serine + 0.004201 Sulfate + 0.000215957 5,6,7,8-Tetrahydrofolate + 0.000215957 Thiamine diphosphate + 0.245675 L-Threonine + 0.0550478 L-Tryptophan + 0.133541 L-Tyrosine + 0.0968419 Undecaprenyl-diphospho-N-acetylmuramoyl-(N-acetylglucosamine)-L-ala-D-glu-meso-2,6-diaminopimeloyl-D-ala-D-ala + 0.139553 UTP + 0.409798 L-Valine + 0.000330231 Zinc -> 52.2462 ADP + 52.2462 H+ + 52.242 Phosphate + 0.749462 Diphosphate  (cytosol)

8. SCYSSL (SCYSSL_1)
   2 Reduced glutathione + S-Sulfo-L-cysteine <-> L-Cysteine + Oxidized glutathione + H+ + Sulfite  (cytosol)

9. 3 hydroxyacyl CoA dehydratase  3 hydroxydodecanoyl CoA (ECOAH5_2)
   (S)-3-Hydroxydodecanoyl-CoA <-> H2O + Trans Dodec 2 enoyl CoA  (cytosol)
   Genes: WP_030923883.1

10. 3 hydroxyacyl CoA dehydrogenase  acetoacetyl CoA (HACD1_2)
   Acetoacetyl-CoA + H+ + NADH <-> NAD+ + S 3 Hydroxybutyryl CoA  (cytosol)
   Genes: WP_030906513.1

11. 3 hydroxyacyl CoA dehydratase  3 hydroxybutanoyl CoA (ECOAH1_2)
   S 3 Hydroxybutyryl CoA <-> Crotonoyl-CoA + H2O  (cytosol)
   Genes: WP_030923883.1

12. Acetohydroxy acid isomeroreductase (KARA1i), EC 1.1.1.86
   (S)-2-Acetolactate + H+ + NADPH -> (R)-2,3-Dihydroxy-3-methylbutanoate + NADP+  (cytosol)
   Genes: WP_030913661.1

13. 3-ketoacyl-CoA thiolase (KAT2), EC 2.3.1.9
   3-Oxohexanoyl-CoA + CoA -> Acetyl-CoA + Butanoyl-CoA  (cytosol)
   Genes: WP_030904295.1 or WP_030910980.1 or WP_030914706.1

14. Hydroxymethylglutaryl CoA synthase (ir) (HMGCOASi), EC 2.3.3.10
   Acetoacetyl-CoA + Acetyl-CoA + H2O -> CoA + H+ + Hydroxymethylglutaryl CoA  (cytosol)

15. 3-ketoacyl-CoA thiolase (KAT3), EC 2.3.1.9
   3-Oxooctanoyl-CoA + CoA -> Acetyl-CoA + Hexanoyl-CoA (n-C6:0CoA)  (cytosol)
   Genes: WP_030904295.1 or WP_030910980.1 or WP_030914706.1

16. 3-ketoacyl-CoA thiolase (KAT4), EC 2.3.1.9
   3-Oxodecanoyl-CoA + CoA -> Acetyl-CoA + Octanoyl-CoA (n-C8:0CoA)  (cytosol)
   Genes: WP_030904295.1 or WP_030910980.1 or WP_030914706.1

17. 3-ketoacyl-CoA thiolase (KAT5), EC 2.3.1.9
   3-Oxododecanoyl-CoA + CoA -> Acetyl-CoA + Decanoyl-CoA (n-C10:0CoA)  (cytosol)
   Genes: WP_030904295.1 or WP_030910980.1 or WP_030914706.1

18. 3-ketoacyl-CoA thiolase (KAT6), EC 2.3.1.9
   3-Oxotetradecanoyl-CoA + CoA -> Acetyl-CoA + Dodecanoyl-CoA (n-C12:0CoA)  (cytosol)
   Genes: WP_030904295.1 or WP_030910980.1 or WP_030914706.1

19. 3-ketoacyl-CoA thiolase (KAT7), EC 2.3.1.9
   3-Oxohexadecanoyl-CoA + CoA -> Acetyl-CoA + Tetradecanoyl-CoA (n-C14:0CoA)  (cytosol)
   Genes: WP_030904295.1 or WP_030910980.1 or WP_030914706.1

20. Methylmalonate semialdehyde dehydrogenase (MMSAD1_1)
   CoA + NAD+ + 2R 2 Methyl 3 oxopropanoate -> CO2 + NADH + Propanoyl-CoA  (cytosol)

21. NADH oxidase (NOX), EC 1.6.3.3
   H+ + NADH + O2 -> Hydrogen peroxide + NAD+  (cytosol)
   Genes: WP_030913147.1 and WP_030913150.1

22. OP4ENH3, EC 4.2.1.80
   H2O + 2-Oxopent-4-enoate -> 4-Hydroxy-2-oxopentanoate  (cytosol)
   Genes: WP_030905516.1

23. HOPNTAL3, EC 4.1.3.39
   4-Hydroxy-2-oxopentanoate -> Acetaldehyde + Pyruvate  (cytosol)
   Genes: WP_030905519.1

24. Phosphoglycerate kinase (PGK_1)
   3-Phospho-D-glyceroyl phosphate + ADP <-> 3-Phospho-D-glycerate + ATP  (cytosol)
   Genes: WP_030905026.1

25. Phosphoglycerate mutase (PGM_1), EC 5.4.2.12
   3-Phospho-D-glycerate <-> D-Glycerate 2-phosphate  (cytosol)
   Genes: WP_051753433.1

26. PPGKr, EC 3.1.3.9
   D-Glucose 6-phosphate + H2O -> D-Glucose + Phosphate  (cytosol)
   Genes: WP_030918805.1

Genes: WP_030911808.1, WP_084195801.1, WP_030922992.1, WP_030909411.1, WP_030913593.1, WP_030923883.1, WP_030906513.1, WP_030905519.1, WP_030913661.1, WP_030904295.1, WP_030910980.1, WP_030914706.1, WP_030913147.1, WP_030913150.1, WP_030905516.1, WP_030905026.1, WP_051753433.1, WP_030918805.1